Retinol metabolism in Monodelphis domestica

Class: Cofactor metabolism. Proteins placed by automatic annotation (unreviewed entries).

Member: NADP-retinol dehydrogenase (EC 1.1.1.300). Genes: RDH10 (F6SH88)
  all-trans-retinol + NADP(+) = all-trans-retinal + NADPH + H(+) [RHEA:25033]
Member: hydroperoxy icosatetraenoate dehydratase (EC 4.2.1.152). Genes: ENSMODG00000009434.4 (F7BKP6)
  all-trans-retinol + reduced [NADPH--hemoprotein reductase] + O2 = all-trans-retinal + oxidized [NADPH--hemoprotein reductase] + 2 H2O + H(+) [RHEA:42092]
  estrone + reduced [NADPH--hemoprotein reductase] + O2 = 2-hydroxyestrone + oxidized [NADPH--hemoprotein reductase] + H2O + H(+) [RHEA:47208]
  estrone + reduced [NADPH--hemoprotein reductase] + O2 = 4-hydroxyestrone + oxidized [NADPH--hemoprotein reductase] + H2O + H(+) [RHEA:47292]
  17beta-estradiol + reduced [NADPH--hemoprotein reductase] + O2 = 2-hydroxy-17beta-estradiol + oxidized [NADPH--hemoprotein reductase] + H2O + H(+) [RHEA:47212]
  17beta-estradiol + reduced [NADPH--hemoprotein reductase] + O2 = 4-hydroxy-17beta-estradiol + oxidized [NADPH--hemoprotein reductase] + H2O + H(+) [RHEA:47280]
  (5Z,8Z,11Z,14Z)-eicosatetraenoate + reduced [NADPH--hemoprotein reductase] + O2 = (14R,15S)-epoxy-(5Z,8Z,11Z)-eicosatrienoate + oxidized [NADPH--hemoprotein reductase] + H2O + H(+) [RHEA:49860]
  (4Z,7Z,10Z,13Z,16Z,19Z)-docosahexaenoate + reduced [NADPH--hemoprotein reductase] + O2 = (19R,20S)-epoxy-(4Z,7Z,10Z,13Z,16Z)-docosapentaenoate + oxidized [NADPH--hemoprotein reductase] + H2O + H(+) [RHEA:52120]
  all-trans-retinal + reduced [NADPH--hemoprotein reductase] + O2 = all-trans-retinoate + oxidized [NADPH--hemoprotein reductase] + H2O + 2 H(+) [RHEA:42088]
  (12S)-hydroperoxy-(5Z,8Z,10E,14Z)-eicosatetraenoate = 12-oxo-(5Z,8Z,10E,14Z)-eicosatetraenoate + H2O [RHEA:37947]
  (13S)-hydroperoxy-(9Z,11E)-octadecadienoate = 13-oxo-(9Z,11E)-octadecadienoate + H2O [RHEA:48716]
  (15S)-hydroperoxy-(5Z,8Z,11Z,13E)-eicosatetraenoate = 15-oxo-(5Z,8Z,11Z,13E)-eicosatetraenoate + H2O [RHEA:48636]
  (5S)-hydroperoxy-(6E,8Z,11Z,14Z)-eicosatetraenoate = 5-oxo-(6E,8Z,11Z,14Z)-eicosatetraenoate + H2O [RHEA:48632]
  (5Z,8Z,11Z,14Z,17Z)-eicosapentaenoate + reduced [NADPH--hemoprotein reductase] + O2 = (17R,18S)-epoxy-(5Z,8Z,11Z,14Z)-eicosatetraenoate + oxidized [NADPH--hemoprotein reductase] + H2O + H(+) [RHEA:39779]
  (5Z,8Z,11Z,14Z)-eicosatetraenoate + reduced [NADPH--hemoprotein reductase] + O2 = 19-hydroxy-(5Z,8Z,11Z,14Z)-eicosatetraenoate + oxidized [NADPH--hemoprotein reductase] + H2O + H(+) [RHEA:39759]
Member: hydroperoxy icosatetraenoate dehydratase (EC 4.2.1.152). Genes: CYP1A1 (F7DFG2)
  all-trans-retinol + reduced [NADPH--hemoprotein reductase] + O2 = all-trans-retinal + oxidized [NADPH--hemoprotein reductase] + 2 H2O + H(+) [RHEA:42092]
  estrone + reduced [NADPH--hemoprotein reductase] + O2 = 4-hydroxyestrone + oxidized [NADPH--hemoprotein reductase] + H2O + H(+) [RHEA:47292]
  estrone + reduced [NADPH--hemoprotein reductase] + O2 = 2-hydroxyestrone + oxidized [NADPH--hemoprotein reductase] + H2O + H(+) [RHEA:47208]
  17beta-estradiol + reduced [NADPH--hemoprotein reductase] + O2 = 2-hydroxy-17beta-estradiol + oxidized [NADPH--hemoprotein reductase] + H2O + H(+) [RHEA:47212]
  (4Z,7Z,10Z,13Z,16Z,19Z)-docosahexaenoate + reduced [NADPH--hemoprotein reductase] + O2 = (19R,20S)-epoxy-(4Z,7Z,10Z,13Z,16Z)-docosapentaenoate + oxidized [NADPH--hemoprotein reductase] + H2O + H(+) [RHEA:52120]
  (5Z,8Z,11Z,14Z)-eicosatetraenoate + reduced [NADPH--hemoprotein reductase] + O2 = (14R,15S)-epoxy-(5Z,8Z,11Z)-eicosatrienoate + oxidized [NADPH--hemoprotein reductase] + H2O + H(+) [RHEA:49860]
  17beta-estradiol + reduced [NADPH--hemoprotein reductase] + O2 = 4-hydroxy-17beta-estradiol + oxidized [NADPH--hemoprotein reductase] + H2O + H(+) [RHEA:47280]
  all-trans-retinal + reduced [NADPH--hemoprotein reductase] + O2 = all-trans-retinoate + oxidized [NADPH--hemoprotein reductase] + H2O + 2 H(+) [RHEA:42088]
  (15S)-hydroperoxy-(5Z,8Z,11Z,13E)-eicosatetraenoate = 15-oxo-(5Z,8Z,11Z,13E)-eicosatetraenoate + H2O [RHEA:48636]
  (5S)-hydroperoxy-(6E,8Z,11Z,14Z)-eicosatetraenoate = 5-oxo-(6E,8Z,11Z,14Z)-eicosatetraenoate + H2O [RHEA:48632]
  (13S)-hydroperoxy-(9Z,11E)-octadecadienoate = 13-oxo-(9Z,11E)-octadecadienoate + H2O [RHEA:48716]
  (12S)-hydroperoxy-(5Z,8Z,10E,14Z)-eicosatetraenoate = 12-oxo-(5Z,8Z,10E,14Z)-eicosatetraenoate + H2O [RHEA:37947]
  (5Z,8Z,11Z,14Z,17Z)-eicosapentaenoate + reduced [NADPH--hemoprotein reductase] + O2 = (17R,18S)-epoxy-(5Z,8Z,11Z,14Z)-eicosatetraenoate + oxidized [NADPH--hemoprotein reductase] + H2O + H(+) [RHEA:39779]
  (5Z,8Z,11Z,14Z)-eicosatetraenoate + reduced [NADPH--hemoprotein reductase] + O2 = 19-hydroxy-(5Z,8Z,11Z,14Z)-eicosatetraenoate + oxidized [NADPH--hemoprotein reductase] + H2O + H(+) [RHEA:39759]
